MapMan bin: RNA processing > mRNA silencing > miRNA pathway > miRNA biogenesis > methyltransferase (HEN1)
Species: Manihot esculenta
Database: MapMan bin assignment (MapMan store resource 540)
Identifier: 16.5.2.1.8
Parent bin: RNA processing > mRNA silencing > miRNA pathway > miRNA biogenesis

Genes assigned to this bin (1):
- LOC110617394 (small RNA 2'-O-methyltransferase)
